Organism: Parashewanella curva. Proteins placed by automatic annotation (unreviewed entries).

Sub-pathway: pyridoxal 5'-phosphate from pyridoxine 5'-phosphate
Step 1 of 1: pyridoxal 5'-phosphate synthase (EC 1.4.3.5). Genes: pdxH (D5018_14870, A0A3L8PUB0)
  pyridoxine 5'-phosphate + O2 = pyridoxal 5'-phosphate + H2O2 [RHEA:15149]
  pyridoxamine 5'-phosphate + O2 + H2O = pyridoxal 5'-phosphate + H2O2 + NH4(+) [RHEA:15817]

Pathway: pyridoxal 5'-phosphate salvage (cofactor metabolism) in Parashewanella curva.
